Organism: Durio zibethinus
Source: MapMan bin assignment (PLAZA 5.0)

Subgroup 1 (2):
Duzib150G1194, Duzib168G1817

Subgroup 2 (3):
Duzib150G1353, Duzib168G1940, Duzib170G0106

Subgroup 3 (6):
Duzib160G0079, Duzib150G1691, Duzib192G0222, Duzib168G0260, Duzib235G0668, Duzib187G1926

MapMan bin: Chromatin organisation > DNA methylation > cytosine methylation reader activities
Identifier: 12.5.4
Parent bin: Chromatin organisation > DNA methylation
Child terms with annotated genes: Chromatin organisation > DNA methylation > cytosine methylation reader activities > methylation reader (MBD1-4/12) (2); Chromatin organisation > DNA methylation > cytosine methylation reader activities > methylation reader (MBD5-6) (3); Chromatin organisation > DNA methylation > cytosine methylation reader activities > methylation reader (MBD10-11) (6)
